Organism: Dickeya dadantii 3937. Proteins placed by automatic annotation (unreviewed entries).

Member: ribonucleoside-diphosphate reductase (EC 1.17.4.1). Genes: nrdE (Dda3937_03977, E0SBN2), nrdF (Dda3937_03976, E0SC40), nrdA (Dda3937_04165, E0SDY9)
  a 2'-deoxyribonucleoside 5'-diphosphate + [thioredoxin]-disulfide + H2O = a ribonucleoside 5'-diphosphate + [thioredoxin]-dithiol [RHEA:23252]
Other members. Genes: nrdB (Dda3937_04164, E0SDY8)

Pathway: DNA replication (genetic information processing) in Dickeya dadantii 3937.
